Organism: Quercus lobata
Source: MapMan bin assignment (PLAZA 5.0)

Component PYL/RCAR (8):
LOC115957587, LOC115970787, LOC115977933, LOC115986709, LOC115990028, LOC115993120, PYL4, RCAR3

Regulatory phosphatase component (3):
- LOC115989416 (protein phosphatase 2C 16-like)
- LOC115969244 (protein phosphatase 2C 77-like)
- ABI2 (Protein phosphatase 2C family protein)

MapMan bin: Phytohormone action > abscisic acid > perception and signalling > receptor activities > cytoplasm-localized receptor complex
Identifier: 11.1.2.1.1
Parent bin: Phytohormone action > abscisic acid > perception and signalling > receptor activities
Child terms with annotated genes: Phytohormone action > abscisic acid > perception and signalling > receptor activities > cytoplasm-localized receptor complex > receptor component PYL/RCAR (8); Phytohormone action > abscisic acid > perception and signalling > receptor activities > cytoplasm-localized receptor complex > regulatory phosphatase component (3)
